Phenylacetate degradation in Acidiphilium cryptum JF-5

Class: Aromatic compound metabolism. Proteins placed by automatic annotation (unreviewed entries).

Member: phenylacetate--CoA ligase (EC 6.2.1.30). Genes: Acry_0477 (A5FVR9)
  2-phenylacetate + ATP + CoA = phenylacetyl-CoA + AMP + diphosphate [RHEA:20956]
